Carbohydrate-active enzymes of one genome, by CAZy family (locus or protein name [GenBank protein]).
Glycoside Hydrolases (GH) in 71 proteins; GlycosylTransferases (GT) in 38 proteins; Polysaccharide Lyases (PL) in 1 proteins; Carbohydrate Esterases (CE) in 5 proteins; Carbohydrate-Binding Modules (CBM) in 13 proteins

GH1 (8): FFT47_04690 [QCU22059.1]; FFT47_05550 [QCU22226.1]; FFT47_18435 [QCU24566.1]; FFT47_11875 [QCU23355.1]; FFT47_04275 [QCU21983.1]; FFT47_07255 [QCU22538.1]; FFT47_08515 (AscB) [QCU22773.1]; FFT47_05640 [QCU22243.1]
GH2 (1): FFT47_13835 [QCU23716.1]
GH3 (2): FFT47_16925 (NagZ) [QCU24286.1]; FFT47_08550 (BglX) [QCU22779.1]
GH4 (6): FFT47_00355 [QCU21252.1]; FFT47_13400 [QCU23636.1]; FFT47_15355 [QCU24001.1]; FFT47_15975 [QCU24111.1]; FFT47_24690 [QCU25702.1]; FFT47_23980 [QCU25573.1]
GH5+CBM35 (1): FFT47_05545 [QCU22225.1]
GH8 (2): FFT47_01060 (BcsZ) [QCU21380.1]; FFT47_01020 [QCU21373.1]
GH13 (4): FFT47_12540 [QCU23480.1]; FFT47_00770 [QCU21327.1]; FFT47_09590 (AmyA) [QCU22948.1]; FFT47_23970 (TreC) [QCU25571.1]
GH18 (1): FFT47_16185 [QCU24152.1]
GH19 (1): FFT47_07190 [QCU22525.1]
GH23 (6): FFT47_15040 [QCU23941.1]; FFT47_06650 (MltF) [QCU22426.1]; FFT47_10215 (EmtA) [QCU23060.1]; FFT47_25000 [QCU25762.1]; FFT47_03930 (MltC) [QCU26104.1]; FFT47_22940 (SltY) [QCU25397.1]
GH23+CBM50+CBM50 (1): FFT47_21715 (MltD) [QCU25172.1]
GH24 (4): FFT47_06220 [QCU22348.1]; FFT47_15140 [QCU23959.1]; FFT47_16620 [QCU24233.1]; FFT47_18140 [QCU24511.1]
GH31 (2): FFT47_18410 [QCU24561.1]; FFT47_00345 (YicI) [QCU21250.1]
GH32 (2): FFT47_20175 [QCU24885.1]; FFT47_04630 [QCU26112.1]
GH33 (1): FFT47_13720 [QCU23695.1]
GH36 (1): FFT47_26255 [QCU25977.1]
GH37 (2): FFT47_10225 [QCU23062.1]; FFT47_01125 (TreF) [QCU21392.1]
GH42 (1): FFT47_20625 [QCU24968.1]
GH43 (1): FFT47_22300 [QCU25275.1]
GH43+CBM91 (2): FFT47_03500 [QCU21841.1]; FFT47_23615 [QCU25516.1]
GH53 (1): FFT47_20630 [QCU24969.1]
GH77 (1): FFT47_01555 (MalQ) [QCU21475.1]
GH78 (2): FFT47_12270 [QCU23430.1]; FFT47_12610 [QCU23493.1]
GH102 (1): FFT47_05040 (MltA) [QCU22128.1]
GH103 (1): FFT47_05725 (MltB) [QCU22260.1]
GH105 (1): FFT47_09760 [QCU22976.1]
GH108 (1): FFT47_15525 [QCU24026.1]
GH186 (2): FFT47_17135 (MdoG) [QCU26231.1]; FFT47_11965 [QCU23373.1]
GHnc (7): FFT47_00775 [QCU21328.1]; FFT47_03680 [QCU21872.1]; FFT47_09330 [QCU22906.1]; FFT47_28655 [QCU26606.1]; FFT47_28005 [QCU26511.1]; FFT47_29665 [QCU26789.1]; FFT47_16970 (YceG) [QCU26226.1]
GT2 (9): FFT47_08970 [QCU22844.1]; FFT47_01000 (BcsA) [QCU21369.1]; FFT47_17130 (MdoH) [QCU24322.1]; FFT47_00575 [QCU21292.1]; FFT47_01240 (ArnC) [QCU21413.1]; FFT47_00640 [QCU21304.1]; FFT47_00565 [QCU21290.1]; FFT47_01050 (BcsA) [QCU26079.1]; FFT47_24635 (PgaC) [QCU25691.1]
GT4 (2): FFT47_00585 [QCU21294.1]; FFT47_00580 [QCU21293.1]
GT5 (1): FFT47_01505 (GlgA) [QCU21465.1]
GT9 (5): FFT47_00590 (RfaQ) [QCU21295.1]; FFT47_00615 (RfaC) [QCU21299.1]; FFT47_00620 (RfaF) [QCU21300.1]; FFT47_00600 (fragment) [QCU21297.1]; FFT47_16295 [QCU24173.1]
GT19 (1): FFT47_21870 (LpxB) [QCU25195.1]
GT20 (1): FFT47_09745 (OtsA) [QCU22973.1]
GT26 (1): FFT47_25780 (RffM) [QCU25893.1]
GT28 (1): FFT47_22400 (MurG) [QCU25295.1]
GT30 (1): FFT47_00570 [QCU21291.1]
GT35 (2): FFT47_01550 (MalP) [QCU21474.1]; FFT47_01510 [QCU21466.1]
GT51 (4): FFT47_06815 (PbpC) [QCU22458.1]; FFT47_02485 (MtgA) [QCU21654.1]; FFT47_01650 (MrcA) [QCU21493.1]; FFT47_22030 (MrcB) [QCU25225.1]
GT56 (1): FFT47_25790 [QCU25895.1]
GT73 (1): FFT47_00610 [QCU21298.1]
GT83 (1): FFT47_01255 (ArnT) [QCU21416.1]
GT99+GT2+GTnc (1): FFT47_08985 [QCU22847.1]
GT119 (2): FFT47_22405 (FtsW) [QCU25296.1]; FFT47_19340 (MrdB) [QCU24724.1]
GT120 (1): FFT47_25785 (WzyE) [QCU25894.1]
GT121 (1): FFT47_00605 [QCU26073.1]
PL22 (1): FFT47_04605 [QCU22043.1]
CE4 (1): FFT47_12825 (PuuE) [QCU23532.1]
CE4+GH153 (1): FFT47_24630 (PgaB) [QCU25690.1]
CE8 (1): FFT47_18755 [QCU24630.1]
CE9 (1): FFT47_19195 (NagA) [QCU24702.1]
CE11 (1): FFT47_22370 (LpxC) [QCU25289.1]
CBM34+GH13 (1): FFT47_21075 (MalZ) [QCU25055.1]
CBM41+CBM48+GH13 (1): FFT47_22045 (PulA) [QCU25227.1]
CBM48+GH13 (2): FFT47_01490 (GlgB) [QCU21462.1]; FFT47_01495 (GlgX) [QCU21463.1]
CBM50 (4): FFT47_13185 (LysM) [QCU23598.1]; FFT47_04345 [QCU21996.1]; FFT47_05360 (NlpD) [QCU22189.1]; FFT47_09850 (MepM) [QCU22994.1]

Name of this entry: Klebsiella pneumoniae CR-HvKP1.